Protein biosynthesis > aminoacyl-tRNA synthetase activities > glutamine-tRNA ligase
Oryza sativa Japonica Group, MapMan bin assignment (MapMan store resource 541)

Identifier: 17.2.6
Parent bin: Protein biosynthesis > aminoacyl-tRNA synthetase activities

Genes assigned to this bin (2):
- LOC4325653 (glutamine--tRNA ligase)
- LOC4337996 (glutamine--tRNA ligase)
